7-cyano-7-deazaguanine biosynthesis in Sorangium cellulosum So ce56

Class: Purine metabolism. Proteins placed by automatic annotation (unreviewed entries).

Member: 6-carboxytetrahydropterin synthase (EC 4.1.2.50). Genes: ygcM3 (sce8620, A9FZU0), ygcM1 (sce5728, A9G7Q3), ygcM2 (sce6810, A9GTQ5)
  7,8-dihydroneopterin 3'-triphosphate + H2O = 6-carboxy-5,6,7,8-tetrahydropterin + triphosphate + acetaldehyde + 2 H(+) [RHEA:27966]
Member: 7-carboxy-7-deazaguanine synthase (EC 4.3.99.3). Genes: queE (sce2577, A9G6T5)
  6-carboxy-5,6,7,8-tetrahydropterin + H(+) = 7-carboxy-7-carbaguanine + NH4(+) [RHEA:27974]
